A KEGG organism pathway
Organism: Zhouia spongiae (Prokaryotes > Bacteria > Bacteroidota > Zhouia)
Derived from the reference map by orthology, which does not show that the pathway is active here.

Reaction sequence 1
Step 1: Acetyl-CoA <=> Acetyl phosphate. Acetyl-CoA + Orthophosphate <=> CoA + Acetyl phosphate (R00230, EC 2.3.1.8). Catalysed by phosphate acetyltransferase: pta (MQE36_12940).
Step 2: Acetyl phosphate <=> Acetate. ATP + Acetate <=> ADP + Acetyl phosphate (R00315, EC 2.7.2.1). Catalysed by acetate kinase: MQE36_12945.

Reaction sequence 2 (genes listed for only part of it)
Step 1: Acetyl-CoA => Pyruvate. Reaction R01196 or R10866. No gene is listed for this step.
Step 2: Pyruvate => Phosphoenolpyruvate. Reaction R00199 or R00206. No gene is listed for this step.
Step 3: Phosphoenolpyruvate => Oxaloacetate. Orthophosphate + Oxaloacetate <=> H2O + Phosphoenolpyruvate + CO2 (R00345, EC 4.1.1.31). Catalysed by phosphoenolpyruvate carboxylase: MQE36_13550.
Step 4: Oxaloacetate => (S)-Malate. (S)-Malate + NAD+ <=> Oxaloacetate + NADH + H+ (R00342, EC 1.1.1.37). Catalysed by malate dehydrogenase: mdh (MQE36_09230).
Step 5: (S)-Malate <=> Fumarate. (S)-Malate <=> Fumarate + H2O (R01082, EC 4.2.1.2). Catalysed by fumarate hydratase, class II: fumC (MQE36_12960).
Step 6: Fumarate <=> Succinate. Quinone + Succinate <=> Hydroquinone + Fumarate (R02164, EC 1.3.5.1). Catalysed by succinate dehydrogenase flavoprotein subunit: MQE36_04715; succinate dehydrogenase iron-sulfur subunit: MQE36_04720; succinate dehydrogenase cytochrome b subunit: MQE36_04710.
Step 7: Succinate => Succinyl-CoA. ATP + Succinate + CoA <=> ADP + Orthophosphate + Succinyl-CoA (R00405, EC 6.2.1.5). Catalysed by succinyl-CoA synthetase alpha subunit: sucD (MQE36_13740); succinyl-CoA synthetase beta subunit: sucC (MQE36_10715).
Step 8: Succinyl-CoA => 2-Oxoglutarate. Reaction R01197. No gene is listed for this step.
Step 9: 2-Oxoglutarate => Isocitrate. Isocitrate + NADP+ <=> 2-Oxoglutarate + CO2 + NADPH + H+ (R00267, EC 1.1.1.42). Catalysed by isocitrate dehydrogenase: MQE36_15250.
Step 10: Isocitrate => cis-Aconitate. Isocitrate <=> cis-Aconitate + H2O (R01900, EC 4.2.1.3). Catalysed by aconitate hydratase: MQE36_09975.
Step 11: cis-Aconitate => Citrate. Citrate <=> cis-Aconitate + H2O (R01325, EC 4.2.1.3). Catalysed by aconitate hydratase: MQE36_09975.
Step 12: Citrate => (3S)-Citryl-CoA. Reaction R01322. No gene is listed for this step.
Step 13: (3S)-Citryl-CoA => Oxaloacetate + Acetyl-CoA. Reaction R00354. No gene is listed for this step.

Further reactions
- Acetyl-CoA => Malonyl-CoA. ATP + Acetyl-CoA + HCO3- <=> ADP + Orthophosphate + Malonyl-CoA (R00742, EC 6.4.1.2). Catalysed by acetyl-CoA carboxylase, biotin carboxylase subunit: accC (MQE36_05615); acetyl-CoA carboxylase carboxyl transferase subunit alpha: MQE36_10100; acetyl-CoA carboxylase carboxyl transferase subunit beta: accD (MQE36_09435); acetyl-CoA carboxylase biotin carboxyl carrier protein: accB (MQE36_05610).
- (S)-Methylmalonyl-CoA => (R)-Methylmalonyl-CoA. (R)-Methylmalonyl-CoA <=> (S)-Methylmalonyl-CoA (R02765, EC 5.1.99.1). Catalysed by methylmalonyl-CoA/ethylmalonyl-CoA epimerase: mce (MQE36_05280).
- (R)-Methylmalonyl-CoA <=> Succinyl-CoA (R00833, EC 5.4.99.2). Catalysed by methylmalonyl-CoA mutase: MQE36_00215, scpA (MQE36_00220).
- Acetoacetyl-CoA => Acetyl-CoA. 2 Acetyl-CoA <=> CoA + Acetoacetyl-CoA (R00238, EC 2.3.1.9). Catalysed by acetyl-CoA C-acetyltransferase: MQE36_16300.
- Formate + Tetrahydrofolate => 10-Formyltetrahydrofolate. Tetrahydrofolate + Formate + ATP <=> ADP + Orthophosphate + 10-Formyltetrahydrofolate (R00943, EC 6.3.4.3). Catalysed by formate--tetrahydrofolate ligase: MQE36_13245.
- 10-Formyltetrahydrofolate => 5,10-Methenyltetrahydrofolate. 5,10-Methenyltetrahydrofolate + H2O <=> 10-Formyltetrahydrofolate + H+ (R01655, EC 3.5.4.9). Catalysed by methylenetetrahydrofolate dehydrogenase (NADP+) / methenyltetrahydrofolate cyclohydrolase: MQE36_08950.
- 5,10-Methenyltetrahydrofolate => 5,10-Methylenetetrahydrofolate. 5,10-Methylenetetrahydrofolate + NADP+ <=> 5,10-Methenyltetrahydrofolate + NADPH (R01220, EC 1.5.1.5). Catalysed by methylenetetrahydrofolate dehydrogenase (NADP+) / methenyltetrahydrofolate cyclohydrolase: MQE36_08950.
- 5,10-Methylenetetrahydrofolate => 5-Methyltetrahydrofolate. 5-Methyltetrahydrofolate + NAD+ <=> 5,10-Methylenetetrahydrofolate + NADH + H+ (R07168, EC 1.5.1.54). Catalysed by methylenetetrahydrofolate reductase (NADH): metF (MQE36_01970).
- Acetate => Acetyl-CoA. ATP + Acetate + CoA <=> AMP + Diphosphate + Acetyl-CoA (R00235, EC 6.2.1.1). Catalysed by acetyl-CoA synthetase: acs (MQE36_15315).

The pathway described above: Carbon fixation pathways in prokaryotes - Zhouia spongiae
KEGG pathway zsp00720
Class: Metabolism > Energy metabolism

Carbon fixation is an important pathway for autotrophs living in various environments. Plants and cyanobacteria fix CO2 as organic compounds using solar energy mainly by the reductive pentose phosphate cycle (also called Calvin cycle, Calvin-Benson cycle, or Calvin-Benson-Bassham cycle). There are, at least, five additional carbon fixation pathways known to exist in autotrophic bacteria and archaea, which differ in reducing compounds, energy source, and oxygen sensitivity of enzymes. (i) The reductive citric acid cycle (Arnon-Buchanan cycle) is found in microaerophiles and anaerobes, such as green sulfur bacteria. In one complete turn of this cycle, four molecules of CO2 are fixed by the enzymes that are sensitive to oxygen, resulting in the production of one molecule of oxaloacetate, which is itself an intermediate of the cycle. (ii) The reductive acetyl-CoA pathway (Wood-Ljungdahl pathway) is found in strictly anaerobic bacteria and archaea (Proteobacteria, Planctomycetes, Spirochaetes, and Euryarchaeota), some of which are methane-forming. A bifunctional enzyme, carbon monoxide dehydrogenase/acetyl-CoA synthase, catalyzes the reactions from CO2 to CO and from CO2 to a methyl group, and then to generate acetyl-CoA. (iii) The 3-hydroxypropionate bicycle is found in some green non-sulphur bacteria of the family Chloroflexaceae. In one complete turn of this bicycle, three molecules of bicarbonate are converted into one molecule of pyruvate. In addition, this bicycle provides the secondary benefit of useful intermediates for biosynthesis: acetyl-CoA, glyoxylate, and succinyl-CoA. (iv) The hydroxypropionate-hydroxybutyrate cycle is found in aerobic Crenarchaeota, Acidianus, Metallosphaera, and Sulfolobales. Some of the intermediates and the carboxylation reactions are the same as in the 3-hydroxypropionate bicycle. One complete turn of this cycle generates two molecules of acetyl-CoA, one of which is reutilized in the the cycle and the other is removed for cell material biosynthesis. (v) The dicarboxylate-hydroxybutyrate cycle was named after its intermediates: succinate (a kind of dicarboxylate) and hydroxybutyrate. This cycle has been found only in Ignicoccus hospitals, a strictly anaerobic hyperthermophilic archaea. Recent genome study suggests that this cycle may exist in Desulfurococcales (to which Ignicoccus belongs) and Thermoproteales (a taxon close to the origin of archaea). The first half of the cycle, from acetyl-CoA to succinate-CoA, corresponds to the reductive citric acid cycle and the latter half of the cycle, from succinate-CoA to two molecules of acetyl-CoA, corresponds to the hydroxypropionate-hydroxybutyrate cycle.

Modules complete in this genome
- Phosphate acetyltransferase-acetate kinase pathway, acetyl-CoA => acetate (M00579)
